Organism: Mariprofundus micogutta. Proteins placed by automatic annotation (unreviewed entries).

Other members. Genes: MMIC_P2110 (A0A1L8CQD0)

Pathway: nitrate reduction (assimilation) (nitrogen metabolism) in Mariprofundus micogutta.
